Xylan degradation in Micromonospora taraxaci

Class: Glycan degradation. Proteins placed by automatic annotation (unreviewed entries).

Other members. Genes: FHU34_114113 (A0A561W4I7)
